Organism: Candidatus Termititenax persephonae. Proteins placed by automatic annotation (unreviewed entries).

Member: 6-carboxytetrahydropterin synthase (EC 4.1.2.50). Genes: queD (NO2_0816, A0A388TIM8)
  7,8-dihydroneopterin 3'-triphosphate + H2O = 6-carboxy-5,6,7,8-tetrahydropterin + triphosphate + acetaldehyde + 2 H(+) [RHEA:27966]
Member: 7-carboxy-7-deazaguanine synthase (EC 4.3.99.3). Genes: queE (NO2_0626, A0A388TI61)
  6-carboxy-5,6,7,8-tetrahydropterin + H(+) = 7-carboxy-7-carbaguanine + NH4(+) [RHEA:27974]
Member: 7-cyano-7-deazaguanine synthase (EC 6.3.4.20). Genes: queC (NO2_0625, A0A388TGT0)
  7-carboxy-7-carbaguanine + NH4(+) + 2 ATP = 7-cyano-7-carbaguanine + 2 AMP + 2 diphosphate + 2 H(+) [RHEA:27982]

Pathway: 7-cyano-7-deazaguanine biosynthesis (purine metabolism) in Candidatus Termititenax persephonae.
